UMP biosynthesis via de novo pathway in Anabarilius grahami

Class: Pyrimidine metabolism. Proteins placed by automatic annotation (unreviewed entries).

Sub-pathway: (S)-dihydroorotate from bicarbonate
Step 2 of 3: aspartate carbamoyltransferase (EC 2.1.3.2); carbamoyl-phosphate synthase (glutamine-hydrolyzing) (EC 6.3.5.5); dihydroorotase (EC 3.5.2.3); carbamoyl-phosphate synthase (ammonia) (EC 6.3.4.16); glutaminase (EC 3.5.1.2). Genes: DPX16_11248 (A0A3N0Z596)
  carbamoyl phosphate + L-aspartate = N-carbamoyl-L-aspartate + phosphate + H(+) [RHEA:20013]
  hydrogencarbonate + L-glutamine + 2 ATP + H2O = carbamoyl phosphate + L-glutamate + 2 ADP + phosphate + 2 H(+) [RHEA:18633]
  (S)-dihydroorotate + H2O = N-carbamoyl-L-aspartate + H(+) [RHEA:24296]
  hydrogencarbonate + NH4(+) + 2 ATP = carbamoyl phosphate + 2 ADP + phosphate + 2 H(+) [RHEA:18029]
  L-glutamine + H2O = L-glutamate + NH4(+) [RHEA:15889]

Sub-pathway: UMP from orotate
Step 2 of 2: orotidine-5'-phosphate decarboxylase (EC 4.1.1.23); orotate phosphoribosyltransferase (EC 2.4.2.10). Genes: DPX16_18724 (A0A3N0Z1D6)
  orotidine 5'-phosphate + H(+) = UMP + CO2 [RHEA:11596]
  orotidine 5'-phosphate + diphosphate = orotate + 5-phospho-alpha-D-ribose 1-diphosphate [RHEA:10380]
